Organism: Fuscovulum blasticum 285, genome GCF_003071405.1 (Alphaproteobacteria); 10 of 10 orthologous groups of one pathway present.

- PyrB, Asparta (COG0540; Hte carbamoyltransferase, catalytic subunit): B6K69_RS14095 (WP_108644230.1, 320 aa)
- PyrC, Dihydroorotase (COG0418; EC 3.5.2.3): B6K69_RS03335 (WP_108642774.1, 346 aa)
- AllB, Dihydroorotase (COG0044; EC 3.5.2.3): B6K69_RS04185 (WP_107674211.1, 483 aa), B6K69_RS14080 (WP_108644228.1, 427 aa)
- PyrD, Dihydroorotate dehydrogenase (COG0167; EC 1.3.5.2): B6K69_RS04220 (WP_108642892.1, 434 aa), B6K69_RS07505 (WP_108643338.1, 353 aa)
- PyrE, Orotate phosphoribosyltransferase (COG0461; EC 2.4.2.10): B6K69_RS03340 (WP_108642775.1, 226 aa)
- PyrF, Orotidine-5'-phosphate decarboxylase (COG0284; EC 4.1.1.23): B6K69_RS11985 (WP_108643946.1, 230 aa)
- Adk, Adenylate kinase (COG0563; EC 2.7.4.3): B6K69_RS07130 (WP_107672269.1, 224 aa), B6K69_RS08200 (WP_107673919.1, 217 aa)
- PyrH, Uridylate kinase (COG0528; EC 2.7.4.22): B6K69_RS03150 (WP_107673866.1, 244 aa)
- Ndk, Nucleoside diphosphate kinase (COG0105; EC 2.7.4.6): B6K69_RS01875 (WP_108644732.1, 140 aa)
- PyrG, CTP synthase (UTP-ammonia lyase) (COG0504; EC 6.3.4.2): B6K69_RS16395 (WP_108644558.1, 547 aa)

Pathway or system: Pyrimidine biosynthesis.
